Organism: Eucalyptus grandis

Inferred computationally, by protein orthology, from the curated rice pathway; names of forms and residue numbers follow that pathway's proteins.

Steps:

Step 1. Homoserine O-acetyltransferase
homoserine + Ac-CoA -> O-acetyl-L-homoserine + CoA-SH
Location: cytosol
Catalyst: homoserine O-acetyltransferase, homoserine O-acetyltransferase activity (EC 2.3.1.31)
Where:
  homoserine = L-homoserine
  Ac-CoA = acetyl-CoA(4-)
  CoA-SH = coenzyme A(4-)
  homoserine O-acetyltransferase = any of Homologues of hydrolase (LOC_OS02G47780.1), Homologues of hydrolase (LOC_OS01G44960.1)
  Homologues of hydrolase (LOC_OS02G47780.1) = any of LOC104453331, EUGRSUZ_G016732, LOC104455473, EUGRSUZ_G016632, LOC104456875, LOC104455476, LOC104453330, LOC104429071, LOC104455486, LOC104455470, LOC104455485
  Homologues of hydrolase (LOC_OS01G44960.1) = any of LOC104455480, LOC104453331, EUGRSUZ_G016732, LOC104455473, LOC104455476, LOC104453330, EUGRSUZ_G016632, LOC104456875, LOC104455479, LOC104455486, LOC104429071, LOC104455470, LOC104455485

Members (13): EUGRSUZ_G016632, EUGRSUZ_G016732, LOC104429071, LOC104453330, LOC104453331, LOC104455470, LOC104455473, LOC104455476, LOC104455479, LOC104455480, LOC104455485, LOC104455486, LOC104456875

These steps make up the pathway: Homocysteine biosynthesis
Plant Reactome R-EGR-1119450; GO: obsolete homocysteine biosynthetic process (GO:0071268)

Parent pathway: Amino acid biosynthesis